# O-Antigen repeat unit biosynthesis - Hymenobacter sublimis
KEGG pathway hsb00542
Organism: Hymenobacter sublimis (Prokaryotes > Bacteria > Bacteroidota > Hymenobacter)
Projected from a reference pathway through KEGG orthologs, so not all of it need apply to this organism.
Only part of this genome's gene assignments is listed here.
Class: Metabolism > Glycan biosynthesis and metabolism

[Genes]
- MWH26_00190: undecaprenyl/decaprenyl-phosphate alpha-N-acetylglucosaminyl 1-phosphate transferase [K02851; EC 2.7.8.33, 2.7.8.35]
